# Nutrient uptake > phosphorus assimilation > phosphate uptake

Organism: Physcomitrium patens
Source: MapMan bin assignment (MapMan store resource 542)

Nutrient uptake > phosphorus assimilation > phosphate uptake > phosphate transporter (PHT1) (6):
pp3c10_24280v3.1, pp3c16_15980v3.1, pp3c2_31940v3.1, pp3c2_35170v3.1, pp3c6_26510v3.1, pp3c9_15090v3.1

Nutrient uptake > phosphorus assimilation > phosphate uptake > phosphate transporter (PHO1) (7):
- pp3c21_9020v3.1
- pp3c23_19750v3.1
- pp3c3_10280v3.1
- pp3c20_8050v3.1
- pp3c4_29040v3.1
- pp3c8_18880v3.1
- pp3c19_15180v3.1

Nutrient uptake > phosphorus assimilation > phosphate uptake > phosphate transporter trafficking factor (PHF1) (4):
- pp3c13_12620v3.1
- pp3c21_8000v3.1
- pp3c22_1410v3.1
- pp3c3_15480v3.1

Identifier: 25.3.2
Parent bin: Nutrient uptake > phosphorus assimilation
Child terms with annotated genes: Nutrient uptake > phosphorus assimilation > phosphate uptake > phosphate transporter (PHT1) (6); Nutrient uptake > phosphorus assimilation > phosphate uptake > phosphate transporter (PHO1) (7); Nutrient uptake > phosphorus assimilation > phosphate uptake > phosphate transporter trafficking factor (PHF1) (4)
